Pathway: Sulfur metabolism - Tenacibaculum platacis
KEGG pathway tplt00920
Organism: Tenacibaculum platacis (Prokaryotes > Bacteria > Bacteroidota > Tenacibaculum)
Projected from a reference pathway through KEGG orthologs, so not all of it need apply to this organism.
Only part of this genome's gene assignments is listed here.
Class: Metabolism > Energy metabolism

Sulfur is an essential element for life and the metabolism of organic sulfur compounds plays an important role in the global sulfur cycle. Sulfur occurs in various oxidation states ranging from +6 in sulfate to -2 in sulfide (H2S). Sulfate reduction can occur in both an energy consuming assimilatory pathway and an energy producing dissimilatory pathway. The assimilatory pathway, which is found in a wide range of organisms, produces reduced sulfur compounds for the biosynthesis of S-containing amino acids and does not lead to direct excretion of sulfide. In the dissimilatory pathway, which is restricted to obligatory anaerobic bacterial and archaeal lineages, sulfate (or sulfur) is the terminal electron acceptor of the respiratory chain producing large quantities of inorganic sulfide. Both pathways start from the activation of sulfate by reaction with ATP to form adenylyl sulfate (APS). In the assimilatory pathway APS is converted to 3'-phosphoadenylyl sulfate (PAPS) and then reduced to sulfite, and sulfite is further reduced to sulfide by the assimilatory sulfite reductase. In the dissimilatory pathway APS is directly reduced to sulfite, and sulfite is further reduced to sulfide by the dissimilatory sulfite reductase. The capacity for oxidation of sulfur is quite widespread among bacteria and archaea, comprising phototrophs and chemolithoautotrophs. The SOX (sulfur-oxidation) system is a well-known sulfur oxidation pathway and is found in both photosynthetic and non-photosynthetic sulfur-oxidizing bacteria. Green sulfur bacteria and purple sulfur bacteria carry out anoxygenic photosynthesis with reduced sulfur compounds such as sulfide and elemental sulfur, as well as thiosulfate (in some species with the SOX system), as the electron donor for photoautotrophic growth. In some chemolithoautotrophic sulfur oxidizers (such as Thiobacillus denitrificans), it has been suggested that dissimilatory sulfur reduction enzymes operate in the reverse direction, forming a sulfur oxidation pathway from sulfite to APS and then to sulfate.

## Reactions
Sulfate <=> Adenylyl sulfate. ATP + Sulfate <=> Diphosphate + Adenylyl sulfate (R00529, EC 2.7.7.4). Catalysed by sulfate adenylyltransferase subunit 1: cysN (T19A05C_3060); sulfate adenylyltransferase subunit 2: cysD (T19A05C_3059).
O-Succinyl-L-homoserine + Hydrogen sulfide => Succinate + L-Homocysteine. O-Succinyl-L-homoserine + Hydrogen sulfide <=> L-Homocysteine + Succinate (R01288, EC 2.5.1.-). Catalysed by O-succinylhomoserine sulfhydrylase: metZ (T19A05C_3055).
